Methanofuran biosynthesis in Methanosarcina horonobensis HB-1 = JCM 15518

Class: Cofactor biosynthesis. Proteins placed by automatic annotation (unreviewed entries).

Member: aspartate 1-decarboxylase (EC 4.1.1.11); tyrosine decarboxylase (EC 4.1.1.25). Genes: mfnA (MSHOH_4092, A0A0E3WWY7)
  L-aspartate + H(+) = beta-alanine + CO2 [RHEA:19497]
  L-tyrosine + H(+) = tyramine + CO2 [RHEA:14345]
Member: (5-formylfuran-3-yl)methyl phosphate synthase (EC 4.2.3.153). Genes: mfnB (MSHOH_0241, A0A0E3S698)
  2 D-glyceraldehyde 3-phosphate = 4-(hydroxymethyl)-2-furancarboxaldehyde phosphate + phosphate + 2 H2O [RHEA:43536]
